Proline degradation in Psychromonas ingrahamii 37

Genome GCF_000015285.1 (Gammaproteobacteria); 2 of 2 orthologous groups present.

- AdhE, Succinate-semialdehyde dehydrogenase (COG1012; EC 1.2.1.16): PING_RS03420 (WP_011769061.1, 683 aa), PING_RS09835 (WP_011770224.1, 485 aa), PING_RS10720 (WP_011770382.1, 488 aa), PING_RS11000 (WP_011770433.1, 486 aa), PING_RS12385 (WP_011770692.1, 502 aa), PING_RS13070 (WP_011770820.1, 506 aa), PING_RS14365 (WP_011771045.1, 481 aa), PING_RS17105 (WP_011771554.1, 890 aa)
  (1) succinate semialdehyde + NADP(+) + H2O = succinate + NADPH + 2 H(+). (2) succinate semialdehyde + NAD(+) + H2O = succinate + NADH + 2 H(+)
- PutA, Proline dehydrogenase (COG0506; EC 1.5.5.2): PING_RS01620 (WP_011768725.1, 1264 aa), PING_RS08075 (WP_011769911.1, 1276 aa)
  L-proline + a quinone = (S)-1-pyrroline-5-carboxylate + a quinol + H(+)
